Organism: Digitaria exilis
Source: MapMan bin assignment (PLAZA 5.0)

Genes assigned to this bin (2):
- Dexi3A01G0028230
- Dexi3B01G0029100

MapMan bin: Coenzyme metabolism > tetrapyrrol biosynthesis > protoporphyrin IX formation > coproporphyrinogen III oxidase activities > oxygen-independent coproporphyrinogen III oxidase (HemN)
Identifier: 7.12.4.2.2
Parent bin: Coenzyme metabolism > tetrapyrrol biosynthesis > protoporphyrin IX formation > coproporphyrinogen III oxidase activities
